Myo-inositol biosynthesis in Betta splendens

Class: Polyol metabolism. Proteins placed by automatic annotation (unreviewed entries).

Sub-pathway: myo-inositol from D-glucose 6-phosphate
Step 1 of 2: inositol-3-phosphate synthase (EC 5.5.1.4). Genes: LOC114848959 (A0A6P7LPF1)
  D-glucose 6-phosphate = 1D-myo-inositol 3-phosphate [RHEA:10716]
Step 2 of 2: inositol-phosphate phosphatase (EC 3.1.3.25). Genes: impa2 (A0A6P7MDK2)
  a myo-inositol phosphate + H2O = myo-inositol + phosphate [RHEA:24056]
Step 2 of 2: inositol-phosphate phosphatase (EC 3.1.3.25); D-galactose 1-phosphate phosphatase (EC 3.1.3.94). Genes: impa1 (A0A6P7L2U5)
  a myo-inositol phosphate + H2O = myo-inositol + phosphate [RHEA:24056]
  alpha-D-glucose 1-phosphate + H2O = D-glucose + phosphate [RHEA:19933]
  1D-myo-inositol 2-phosphate + H2O = myo-inositol + phosphate [RHEA:44152]
  1D-myo-inositol 5-phosphate + H2O = myo-inositol + phosphate [RHEA:44156]
  1D-myo-inositol 3-phosphate + H2O = myo-inositol + phosphate [RHEA:30739]
  alpha-D-galactose 1-phosphate + H2O = D-galactose + phosphate [RHEA:29315]
  adenosine 2'-phosphate + H2O = adenosine + phosphate [RHEA:37343]
  1D-myo-inositol 1-phosphate + H2O = myo-inositol + phosphate [RHEA:27670]
  1D-myo-inositol 4-phosphate + H2O = myo-inositol + phosphate [RHEA:30735]
  glycerol 2-phosphate + H2O = glycerol + phosphate [RHEA:13105]
  1D-myo-inositol 6-phosphate + H2O = myo-inositol + phosphate [RHEA:44160]
  scyllo-inositol 1-phosphate + H2O = scyllo-inositol + phosphate [RHEA:82131]
  beta-D-fructose 1-phosphate + H2O = D-fructose + phosphate [RHEA:35603]
  D-glucose 6-phosphate + H2O = D-glucose + phosphate [RHEA:16689]
Step 2 of 2: inositol-phosphate phosphatase (EC 3.1.3.25); D-galactose 1-phosphate phosphatase (EC 3.1.3.94). Genes: impa1 (A0A6P7L0K9)
  a myo-inositol phosphate + H2O = myo-inositol + phosphate [RHEA:24056]
  1D-myo-inositol 1-phosphate + H2O = myo-inositol + phosphate [RHEA:27670]
  1D-myo-inositol 4-phosphate + H2O = myo-inositol + phosphate [RHEA:30735]
  1D-myo-inositol 6-phosphate + H2O = myo-inositol + phosphate [RHEA:44160]
  1D-myo-inositol 3-phosphate + H2O = myo-inositol + phosphate [RHEA:30739]
  alpha-D-glucose 1-phosphate + H2O = D-glucose + phosphate [RHEA:19933]
  glycerol 2-phosphate + H2O = glycerol + phosphate [RHEA:13105]
  adenosine 2'-phosphate + H2O = adenosine + phosphate [RHEA:37343]
  alpha-D-galactose 1-phosphate + H2O = D-galactose + phosphate [RHEA:29315]
  1D-myo-inositol 2-phosphate + H2O = myo-inositol + phosphate [RHEA:44152]
  1D-myo-inositol 5-phosphate + H2O = myo-inositol + phosphate [RHEA:44156]
  scyllo-inositol 1-phosphate + H2O = scyllo-inositol + phosphate [RHEA:82131]
  D-glucose 6-phosphate + H2O = D-glucose + phosphate [RHEA:16689]
  beta-D-fructose 1-phosphate + H2O = D-fructose + phosphate [RHEA:35603]
